# Valine, leucine and isoleucine degradation - Stenotrophomonas lactitubi
KEGG pathway slab00280
Organism: Stenotrophomonas lactitubi (Prokaryotes > Bacteria > other Gammaproteobacteria > Stenotrophomonas)
Projected from a reference pathway through KEGG orthologs, so not all of it need apply to this organism.
Only part of this genome's gene assignments is listed here.
Class: Metabolism > Amino acid metabolism

Leucine degradation, leucine => acetoacetate + acetyl-CoA (module M00036, complete in this genome)
(1) L-Leucine <=> 4-Methyl-2-oxopentanoate. Reaction R01090.
(2) 4-Methyl-2-oxopentanoate + Enzyme N6-(lipoyl)lysine => [Dihydrolipoyllysine-residue (2-methylpropanoyl)transferase] S-(3-methylbutanoyl)dihydrolipoyllysine. 4-Methyl-2-oxopentanoate + Thiamin diphosphate <=> 3-Methyl-1-hydroxybutyl-ThPP + CO2 (R07601, EC 1.2.4.4). Catalysed by 2-oxoisovalerate dehydrogenase E1 component subunit alpha: pdhA (AB9L18_01530); 2-oxoisovalerate dehydrogenase E1 component: AB9L18_07255. Then: 3-Methyl-1-hydroxybutyl-ThPP + Enzyme N6-(lipoyl)lysine <=> [Dihydrolipoyllysine-residue (2-methylpropanoyl)transferase] S-(3-methylbutanoyl)dihydrolipoyllysine + Thiamin diphosphate (R07602, EC 1.2.4.4). Catalysed by 2-oxoisovalerate dehydrogenase E1 component subunit alpha: pdhA; 2-oxoisovalerate dehydrogenase E1 component: AB9L18_07255.
(3) [Dihydrolipoyllysine-residue (2-methylpropanoyl)transferase] S-(3-methylbutanoyl)dihydrolipoyllysine => 3-Methylbutanoyl-CoA + Enzyme N6-(dihydrolipoyl)lysine. Reaction R04097.
(4) Enzyme N6-(dihydrolipoyl)lysine => Enzyme N6-(lipoyl)lysine. Enzyme N6-(dihydrolipoyl)lysine + NAD+ <=> Enzyme N6-(lipoyl)lysine + NADH + H+ (R07618, EC 1.8.1.4). Catalysed by dihydrolipoyl dehydrogenase: lpdA (AB9L18_02665), lpdA (AB9L18_07300).
(5) From the product of step 3: 3-Methylbutanoyl-CoA => 3-Methylcrotonyl-CoA. Reaction R04095.
(6) 3-Methylcrotonyl-CoA => 3-Methylglutaconyl-CoA. ATP + 3-Methylcrotonyl-CoA + HCO3- <=> ADP + Orthophosphate + 3-Methylglutaconyl-CoA (R04138, EC 6.4.1.4). Catalysed by 3-methylcrotonyl-CoA carboxylase alpha subunit: AB9L18_19425.
(7) 3-Methylglutaconyl-CoA <=> (S)-3-Hydroxy-3-methylglutaryl-CoA. Reaction R02085.
(8) (S)-3-Hydroxy-3-methylglutaryl-CoA => Acetoacetate. Reaction R01360.

Further reactions
L-Leucine <=> 4-Methyl-2-oxopentanoate. L-Leucine + H2O + NAD+ <=> 4-Methyl-2-oxopentanoate + Ammonia + NADH + H+ (R01088, EC 1.4.1.9). Catalysed by leucine dehydrogenase: AB9L18_05560.
3-Methyl-2-oxobutanoic acid + Thiamin diphosphate => 2-Methyl-1-hydroxypropyl-ThPP. 3-Methyl-2-oxobutanoic acid + Thiamin diphosphate <=> 2-Methyl-1-hydroxypropyl-ThPP + CO2 (R07599, EC 1.2.4.4). Catalysed by 2-oxoisovalerate dehydrogenase E1 component subunit alpha: pdhA; 2-oxoisovalerate dehydrogenase E1 component: AB9L18_07255.
2-Methyl-1-hydroxypropyl-ThPP + Enzyme N6-(lipoyl)lysine <=> [Dihydrolipoyllysine-residue (2-methylpropanoyl)transferase] S-(2-methylpropanoyl)dihydrolipoyllysine + Thiamin diphosphate (R07600, EC 1.2.4.4). Catalysed by 2-oxoisovalerate dehydrogenase E1 component subunit alpha: pdhA; 2-oxoisovalerate dehydrogenase E1 component: AB9L18_07255.
(S)-3-Methyl-2-oxopentanoic acid + Thiamin diphosphate => 2-Methyl-1-hydroxybutyl-ThPP. (S)-3-Methyl-2-oxopentanoic acid + Thiamin diphosphate <=> 2-Methyl-1-hydroxybutyl-ThPP + CO2 (R07603, EC 1.2.4.4). Catalysed by 2-oxoisovalerate dehydrogenase E1 component subunit alpha: pdhA; 2-oxoisovalerate dehydrogenase E1 component: AB9L18_07255.
Enzyme N6-(lipoyl)lysine + 2-Methyl-1-hydroxybutyl-ThPP => [Dihydrolipoyllysine-residue (2-methylpropanoyl)transferase] S-(2-methylbutanoyl)dihydrolipoyllysine + Thiamin diphosphate. 2-Methyl-1-hydroxybutyl-ThPP + Enzyme N6-(lipoyl)lysine <=> [Dihydrolipoyllysine-residue (2-methylpropanoyl)transferase] S-(2-methylbutanoyl)dihydrolipoyllysine + Thiamin diphosphate (R07604, EC 1.2.4.4). Catalysed by 2-oxoisovalerate dehydrogenase E1 component subunit alpha: pdhA; 2-oxoisovalerate dehydrogenase E1 component: AB9L18_07255.
2-Methylbut-2-enoyl-CoA => (2S,3S)-3-Hydroxy-2-methylbutanoyl-CoA. (2S,3S)-3-Hydroxy-2-methylbutanoyl-CoA <=> 2-Methylbut-2-enoyl-CoA + H2O (R04204, EC 4.2.1.17). Catalysed by 3-hydroxyacyl-CoA dehydrogenase / enoyl-CoA hydratase / 3-hydroxybutyryl-CoA epimerase: AB9L18_05410.
(2S,3S)-3-Hydroxy-2-methylbutanoyl-CoA <=> 2-Methylacetoacetyl-CoA. (2S,3S)-3-Hydroxy-2-methylbutanoyl-CoA + NAD+ <=> 2-Methylacetoacetyl-CoA + NADH + H+ (R04203, EC 1.1.1.35). Catalysed by 3-hydroxyacyl-CoA dehydrogenase / enoyl-CoA hydratase / 3-hydroxybutyryl-CoA epimerase: AB9L18_05410.
Acetyl-CoA <=> Acetoacetyl-CoA. 2 Acetyl-CoA <=> CoA + Acetoacetyl-CoA (R00238, EC 2.3.1.9). Catalysed by acetyl-CoA C-acetyltransferase: AB9L18_05550.
2-Methylprop-2-enoyl-CoA => (S)-3-Hydroxyisobutyryl-CoA. 2-Methylprop-2-enoyl-CoA + H2O <=> (S)-3-Hydroxyisobutyryl-CoA (R04224, EC 4.2.1.17). Catalysed by 3-hydroxyacyl-CoA dehydrogenase / enoyl-CoA hydratase / 3-hydroxybutyryl-CoA epimerase: AB9L18_05410.
(S)-3-Hydroxyisobutyrate <=> (S)-Methylmalonate semialdehyde. (S)-3-Hydroxyisobutyrate + NAD+ <=> (S)-Methylmalonate semialdehyde + NADH + H+ (R05066, EC 1.1.1.31). Catalysed by 3-hydroxyisobutyrate dehydrogenase: mmsB (AB9L18_19270).
3-Methylcrotonyl-CoA <=> 3-Hydroxyisovaleryl-CoA. 3-Hydroxyisovaleryl-CoA <=> 3-Methylcrotonyl-CoA + H2O (R04137, EC 4.2.1.17). Catalysed by 3-hydroxyacyl-CoA dehydrogenase / enoyl-CoA hydratase / 3-hydroxybutyryl-CoA epimerase: AB9L18_05410.
L-Valine <=> 3-Methyl-2-oxobutanoic acid. L-Valine + H2O + NAD+ <=> 3-Methyl-2-oxobutanoic acid + Ammonia + NADH + H+ (R01434, EC 1.4.1.9). Catalysed by leucine dehydrogenase: AB9L18_05560.
2-Methyl-3-oxopropanoate => Propanoyl-CoA. 2-Methyl-3-oxopropanoate + CoA + NAD+ <=> Propanoyl-CoA + CO2 + NADH + H+ (R00922, EC 1.2.1.27). Catalysed by malonate-semialdehyde dehydrogenase (acetylating) / methylmalonate-semialdehyde dehydrogenase: AB9L18_19290.
L-3-Aminoisobutanoate <=> (S)-Methylmalonate semialdehyde. L-Alanine + (S)-Methylmalonate semialdehyde <=> Pyruvate + L-3-Aminoisobutanoate (R04187, EC 2.6.1.18). Catalysed by beta-alanine--pyruvate transaminase: AB9L18_13560.

Modules complete in this genome
Leucine degradation, leucine => acetoacetate + acetyl-CoA (M00036)
